Glycerol degradation via glycerol kinase pathway in Streptomyces boncukensis

Class: Polyol metabolism. Proteins placed by automatic annotation (unreviewed entries).

Sub-pathway: sn-glycerol 3-phosphate from glycerol
Step 1 of 1: glycerol kinase (EC 2.7.1.30). Genes: glpK (G5C65_05460, A0A6G4WT40), glpK (G5C65_25205, A0A6G4X2H8)
  glycerol + ATP = sn-glycerol 3-phosphate + ADP + H(+) [RHEA:21644]
